# Base excision repair - Prescottella soli
KEGG pathway psow03410
Organism: Prescottella soli (Prokaryotes > Bacteria > Actinomycetota > Prescottella)
Derived from the reference map by orthology, which does not show that the pathway is active here.
Only part of this genome's gene assignments is listed here.
Class: Genetic Information Processing > Replication and repair

Base excision repair (BER) is the predominant DNA damage repair pathway for the processing of small base lesions, derived from oxidation and alkylation damages. BER is normally defined as DNA repair initiated by lesion-specific DNA glycosylases and completed by either of the two sub-pathways: short-patch BER where only one nucleotide is replaced and long-patch BER where 2-13 nucleotides are replaced. Each sub-pathway of BER relies on the formation of protein complexes that assemble at the site of the DNA lesion and facilitate repair in a coordinated fashion. This process of complex formation appears to provide an increase in specificity and efficiency to the BER pathway, thereby facilitating the maintenance of genome integrity by preventing the accumulation of highly toxic repair intermediates.

Genes:
* ABI214_15350: AlkA N-terminal domain-containing protein [K01247; EC 3.2.2.21]
* ligA (ABI214_22500): DNA ligase (NAD+) [K01972; EC 6.5.1.2]
* polA (ABI214_00995): DNA polymerase I [K02335; EC 2.7.7.7]
* ABI214_01240: DNA-3-methyladenine glycosylase [K03652; EC 3.2.2.21]
* nth (ABI214_11375): endonuclease III [K10773; EC 3.2.2.-, 4.2.99.18]
